NGFR
Organism: Callithrix jacchus

Ligands in cell-cell communication lists:
1. BDNF: listed by ConnectomeDB2025; inferred from the human pair; PMID 15930396, 2157470
2. NGF: listed by ConnectomeDB2025; inferred from the human pair; PMID 14985763, 2157470
3. NTF3: listed by ConnectomeDB2025; inferred from the human pair; PMID 27434667
4. NTF4: listed by ConnectomeDB2025; inferred from the human pair; PMID 7541633